Organism: Kribbella jiaozuonensis. Proteins placed by automatic annotation (unreviewed entries).

Member: 3-hydroxyacyl-CoA dehydrogenase (EC 1.1.1.35). Genes: FDA38_16135 (A0A4U3LVH5), FDA38_16470 (A0A4U3LWL7)
  a (3S)-3-hydroxyacyl-CoA + NAD(+) = a 3-oxoacyl-CoA + NADH + H(+) [RHEA:22432]

Pathway: fatty acid beta-oxidation (lipid metabolism) in Kribbella jiaozuonensis.
